INTS6: predicted functional interactions
Reactome functional interaction network. Organism: Homo sapiens.

INTS6 has a predicted functional interaction (classifier score) with PPP2CA (0.91), PPP2R1A (0.88), ZMYND8 (0.89).